# RNA processing > organelle machinery > pre-mRNA splicing > plastidial RNA splicing > splicing factor (CFM3)

Organism: Glycine max
Source: MapMan bin assignment (PLAZA 5.0)

Genes assigned to this bin (1):
- LOC100796394 (CRM-domain containing factor CFM3A, chloroplastic/mitochondrial)

Identifier: 16.11.4.1.3
Parent bin: RNA processing > organelle machinery > pre-mRNA splicing > plastidial RNA splicing
